Fatty Acid Degradation in Mycobacterium basiliense
Subsystem of 2094119.3 (emmamglass/ProbioticsAndWomensHealth), a genome-scale metabolic model of Mycobacterium basiliense. It holds 11 reactions and 120 genes.
The model file names no subsystems; reactions are grouped by the subsystem or pathway that their identifiers have in BiGG, VMH, KEGG or MetaCyc, so a group may be only a fragment of its pathway.
The model names genes by KEGG entries, such as fnu:FN1424. These are probably homologs, not this organism's own genes.

1. Butanoyl-CoA:oxygen 2-oxidoreductase, EC 1.3.3.6, 1.3.8.1, 1.3.99.-
   FAD + Butyryl-CoA ⇌ Crotonyl-CoA + FADH2  (cytosol)
   Genes: fnu:FN1424 or rpa:RPA1710 or fre:Franean1_4497 or mmi:MMAR_1509 or bmb:BruAb1_1314 or reh:H16_B0722 or eke:EK0264_09235 or mmi:MMAR_0149 or rpt:Rpal_1908 or mmi:MMAR_3982 or reh:H16_B0752 or rha:RHA1_ro10306 or cdo:CDOO_09020 or cuh:BJN34_31060 or rin:ACS15_4403 or rca:Rcas_1889 or mmae:MMARE11_04450 or rpe:RPE_3823 or gwc:GWCH70_3341 or mmi:MMAR_0374 or myo:OEM_07800 or svc:STVA_21970 or vig:BKP57_08405 or mmi:MMAR_3631 or psee:FRP1_20730 or mmi:MMAR_5311 or rpa:RPA4798 or mdu:MDUV_19660 or mkn:MKAN_04280 or rpa:RPA1709 or tbh:Tbon_09115 or mkn:MKAN_08880 or mtuc:J113_21320 or mmi:MMAR_1491 or dit:C3V38_08715 or fal:FRAAL2621 or brc:BCCGELA001_07325 or rpc:RPC_2197 or mkn:MKAN_15900

2. Probable Enoyl-Coa Hydratase/Isomerase, EC 4.2.1.-, 4.2.1.17, 4.2.1.55
   H2O + Crotonyl-CoA ⇌ (S)-3-Hydroxybutyryl-CoA  (cytosol)
   Genes: mli:MULP_04610 or mul:MUL_0210 or mkn:MKAN_27170 or mkn:MKAN_19500 or myo:OEM_14500 or mcht:MCHIJ_42380 or mkn:MKAN_23265 or mets:DK389_22775 or fri:FraEuI1c_5280 or mkn:MKAN_07455 or mcv:BN43_30205 or mmae:MMARE11_47620 or mtu:Rv0971c or mkn:MKAN_10100 or mcz:BN45_51058 or mul:MUL_0713 or mmi:MMAR_5002 or mcz:BN45_70013 or mmae:MMARE11_50640 or mmae:MMARE11_07280 or mmi:MMAR_2863 or mcx:BN42_40816 or sat:SYN_01309 or mli:MULP_00466 or msa:Mycsm_00352 or mmae:MMARE11_48490 or mmi:MMAR_1002 or mkn:MKAN_16625 or mmae:MMARE11_46200 or mmi:MMAR_4691 or mhad:B586_05760 or mmi:MMAR_5329 or stri:C7M71_000520 or sphr:BSY17_3474 or dex:HWD60_13890 or mmae:MMARE11_47820 or mul:MUL_0236

3. Long-Chain-3-Hydroxyacyl-Coa Dehydrogenase, EC 1.1.1.211, 1.1.1.35
   NAD + (S)-3-Hydroxybutyryl-CoA ⇌ NADH + H+ + Acetoacetyl-CoA  (cytosol)
   Genes: cbw:RR42_s3042 or malu:KU6B_13460 or mhad:B586_05760

4. Acetyl-Coa C-Acyltransferase, Putative / 3-Ketoacyl-Coa Thiolase, Putative, EC 2.3.1.9
   2 Acetyl-CoA ⇌ CoA + Acetoacetyl-CoA  (cytosol)
   Genes: mcv:BN43_20310 or reh:H16_A2148 or ase:ACPL_5738 or bpc:BPTD_2517 or mcz:BN45_30114 or barc:AOA65_0022 or mmae:MMARE11_48180 or noo:FE634_01030 or mmi:MMAR_5033 or mmae:MMARE11_48600 or mkn:MKAN_16785 or mmi:MMAR_4547 or fre:Franean1_3389 or bpar:BN117_3110 or mkn:MKAN_09280 or mmi:MMAR_2746 or mkn:MKAN_06265 or mli:MULP_04197 or nno:NONO_c37230 or sjp:SJA_C1-02090

5. (S)-3-Hydroxybutanoyl-CoA 3-epimerase, EC 5.1.2.3
   (S)-3-Hydroxybutyryl-CoA ⇌ (R)-3-Hydroxybutanoyl-CoA  (cytosol)
   Genes: mhad:B586_05760

6. Glutaryl-CoA:(acceptor) 2,3-oxidoreductase (decarboxylating), EC 1.3.99.7
   FAD + H+ + Glutaryl-CoA ⇌ CO2 + Crotonyl-CoA + FADH2  (cytosol)
   Genes: mul:MUL_2825

7. Lauroyl-CoA:(acceptor) 2,3-oxidoreductase, EC 1.3.3.6, 1.3.99.-, 1.3.99.13
   FADH2 + (2E)-Dodecenoyl-CoA → Lauroyl-CoA + FAD  (cytosol)
   Genes: rpa:RPA1710 or fre:Franean1_4497 or mmi:MMAR_1509 or reh:H16_B0722 or eke:EK0264_09235 or mmi:MMAR_0149 or rpt:Rpal_1908 or mmi:MMAR_3982 or rha:RHA1_ro10306 or cdo:CDOO_09020 or cuh:BJN34_31060 or rin:ACS15_4403 or rca:Rcas_1889 or mmae:MMARE11_04450 or rpe:RPE_3823 or mmi:MMAR_0374 or myo:OEM_07800 or svc:STVA_21970 or mmi:MMAR_3631 or psee:FRP1_20730 or mmi:MMAR_5311 or rpa:RPA4798 or mdu:MDUV_19660 or mkn:MKAN_04280 or rpa:RPA1709 or tbh:Tbon_09115 or mkn:MKAN_08880 or mtuc:J113_21320 or mmi:MMAR_1491 or dit:C3V38_08715 or fal:FRAAL2621 or brc:BCCGELA001_07325 or rpc:RPC_2197 or mkn:MKAN_15900

8. Octanoyl-CoA:oxygen 2-oxidoreductase, EC 1.3.3.6, 1.3.99.-, 1.3.99.13
   FADH2 + (2E)-Octenoyl-CoA → Octanoyl-CoA + FAD  (cytosol)
   Genes: rpa:RPA1710 or fre:Franean1_4497 or mmi:MMAR_1509 or reh:H16_B0722 or eke:EK0264_09235 or mmi:MMAR_0149 or rpt:Rpal_1908 or mmi:MMAR_3982 or rha:RHA1_ro10306 or cdo:CDOO_09020 or cuh:BJN34_31060 or rin:ACS15_4403 or rca:Rcas_1889 or mmae:MMARE11_04450 or rpe:RPE_3823 or mmi:MMAR_0374 or myo:OEM_07800 or svc:STVA_21970 or mmi:MMAR_3631 or psee:FRP1_20730 or mmi:MMAR_5311 or rpa:RPA4798 or mdu:MDUV_19660 or mkn:MKAN_04280 or rpa:RPA1709 or tbh:Tbon_09115 or mkn:MKAN_08880 or mtuc:J113_21320 or mmi:MMAR_1491 or dit:C3V38_08715 or fal:FRAAL2621 or brc:BCCGELA001_07325 or rpc:RPC_2197 or mkn:MKAN_15900

9. Decanoyl-CoA:(acceptor) 2,3-oxidoreductase, EC 1.3.3.6, 1.3.99.-, 1.3.99.13
   FADH2 + (2E)-Decenoyl-CoA → Decanoyl-CoA + FAD  (cytosol)
   Genes: rpa:RPA1710 or fre:Franean1_4497 or mmi:MMAR_1509 or reh:H16_B0722 or eke:EK0264_09235 or mmi:MMAR_0149 or rpt:Rpal_1908 or mmi:MMAR_3982 or rha:RHA1_ro10306 or cdo:CDOO_09020 or cuh:BJN34_31060 or rin:ACS15_4403 or rca:Rcas_1889 or mmae:MMARE11_04450 or rpe:RPE_3823 or mmi:MMAR_0374 or myo:OEM_07800 or svc:STVA_21970 or mmi:MMAR_3631 or psee:FRP1_20730 or mmi:MMAR_5311 or rpa:RPA4798 or mdu:MDUV_19660 or mkn:MKAN_04280 or rpa:RPA1709 or tbh:Tbon_09115 or mkn:MKAN_08880 or mtuc:J113_21320 or mmi:MMAR_1491 or dit:C3V38_08715 or fal:FRAAL2621 or brc:BCCGELA001_07325 or rpc:RPC_2197 or mkn:MKAN_15900

10. primary_alcohol:NAD+ oxidoreductase, EC 1.1.1.1, 1.1.1.71
   1-Alcohol + NAD ⇌ NADH + H+ + RCHO  (cytosol)
   Genes: rpb:RPB_1148 or hya:HY04AAS1_1631 or ene:ENT_01630 or lic:LIC_11586 or mjd:JDM601_0149 or lbj:LBJ_2359 or mmi:MMAR_2782 or tvo:TVG1348694 or mkn:MKAN_11295 or bts:Btus_1061 or mit:OCO_26870 or mfj:MFLOJ_58300

11. Aldehyde:NAD+ oxidoreductase, EC 1.2.1.3, 1.2.1.5
   H2O + NAD + RCHO ⇌ Fatty acid + NADH + 2 H+  (cytosol)
   Genes: mmi:MMAR_0359 or mmi:MMAR_4714 or mmi:MMAR_3965 or mkn:MKAN_20970 or mmi:MMAR_0472 or mmae:MMARE11_41390 or mkn:MKAN_11260 or mit:OCO_12500 or bph:Bphy_4700